# One carbon pool by folate - Glaesserella parasuis SH0165
KEGG pathway hap00670
Organism: Glaesserella parasuis SH0165 (Prokaryotes > Bacteria > other Gammaproteobacteria > Glaesserella)
Genes are placed on KEGG's reference pathway by orthology. The organism may not use every step.
Class: Metabolism > Metabolism of cofactors and vitamins

C1-unit interconversion, prokaryotes (module M00140, partly present):
Step 1: Tetrahydrofolate <=> 5,10-Methylenetetrahydrofolate. 5,10-Methylenetetrahydrofolate + Glycine + H2O <=> Tetrahydrofolate + L-Serine (R00945, EC 2.1.2.1). Catalysed by glycine hydroxymethyltransferase: glyA (HAPS_0379).
Step 2: 5,10-Methylenetetrahydrofolate <=> 5,10-Methenyltetrahydrofolate. 5,10-Methylenetetrahydrofolate + NADP+ <=> 5,10-Methenyltetrahydrofolate + NADPH (R01220, EC 1.5.1.5). Catalysed by methylenetetrahydrofolate dehydrogenase (NADP+) / methenyltetrahydrofolate cyclohydrolase: folD (HAPS_1144).
Step 3: 5,10-Methenyltetrahydrofolate <=> 10-Formyltetrahydrofolate. 5,10-Methenyltetrahydrofolate + H2O <=> 10-Formyltetrahydrofolate + H+ (R01655, EC 3.5.4.9). Catalysed by methylenetetrahydrofolate dehydrogenase (NADP+) / methenyltetrahydrofolate cyclohydrolase: folD.
Step 4: 10-Formyltetrahydrofolate <=> Tetrahydrofolate. Reaction R00943. No gene is listed for this step.

Further reactions:
* L-Methionine => S-Adenosyl-L-methionine. Orthophosphate + Diphosphate + S-Adenosyl-L-methionine <=> ATP + L-Methionine + H2O (R00177, EC 2.5.1.6). Catalysed by S-adenosylmethionine synthetase: metK (HAPS_0500).
* 5,10-Methylenetetrahydrofolate <=> Dihydrofolate. dUMP + 5,10-Methylenetetrahydrofolate <=> Dihydrofolate + dTMP (R02101, EC 2.1.1.45). Catalysed by thymidylate synthase: thyA (HAPS_1458).
* Dihydrofolate <=> Tetrahydrofolate. Tetrahydrofolate + NAD+ <=> Dihydrofolate + NADH + H+ (R00936, EC 1.5.1.3). Catalysed by dihydrofolate reductase: folA (HAPS_0682).
* Dihydrofolate <=> Tetrahydrofolate. Tetrahydrofolate + NADP+ <=> Dihydrofolate + NADPH + H+ (R00939, EC 1.5.1.3). Catalysed by dihydrofolate reductase: folA.
* 5,10-Methylenetetrahydrofolate => 5-Methyltetrahydrofolate. 5-Methyltetrahydrofolate + NAD+ <=> 5,10-Methylenetetrahydrofolate + NADH + H+ (R07168, EC 1.5.1.54). Catalysed by methylenetetrahydrofolate reductase (NADH): metF (HAPS_2275).
* Folinic acid => 5,10-Methenyltetrahydrofolate. ATP + Folinic acid + H+ <=> ADP + Orthophosphate + 5,10-Methenyltetrahydrofolate (R02301, EC 6.3.3.2). Catalysed by 5-formyltetrahydrofolate cyclo-ligase: HAPS_1164.
* 5,10-Methenyltetrahydrofolate => Tetrahydrofolate. 5'-Phosphoribosylglycinamide + 5,10-Methenyltetrahydrofolate + H2O <=> 5'-Phosphoribosyl-N-formylglycinamide + Tetrahydrofolate (R04326, EC 2.1.2.2). Catalysed by phosphoribosylglycinamide formyltransferase 1: purN (HAPS_1108).
* 10-Formyltetrahydrofolate => Tetrahydrofolate. 10-Formyltetrahydrofolate + H2O <=> Formate + Tetrahydrofolate (R00944, EC 3.5.1.10). Catalysed by formyltetrahydrofolate deformylase: purU (HAPS_1120).
* 10-Formyltetrahydrofolate <=> Tetrahydrofolate. 10-Formyltetrahydrofolate + 5'-Phosphoribosylglycinamide <=> Tetrahydrofolate + 5'-Phosphoribosyl-N-formylglycinamide (R04325, EC 2.1.2.2). Catalysed by phosphoribosylglycinamide formyltransferase 1: purN.
* 10-Formyltetrahydrofolate <=> Tetrahydrofolate. 10-Formyltetrahydrofolate + 1-(5'-Phosphoribosyl)-5-amino-4-imidazolecarboxamide <=> Tetrahydrofolate + 1-(5'-Phosphoribosyl)-5-formamido-4-imidazolecarboxamide (R04560, EC 2.1.2.3). Catalysed by phosphoribosylaminoimidazolecarboxamide formyltransferase / IMP cyclohydrolase: purH (HAPS_0034).
* Folate => Tetrahydrofolate. Tetrahydrofolate + 2 NAD+ <=> Folate + 2 NADH + 2 H+ (R00937, EC 1.5.1.3). Catalysed by dihydrofolate reductase: folA.
* Folate => Tetrahydrofolate. Tetrahydrofolate + 2 NADP+ <=> Folate + 2 NADPH + 2 H+ (R00940, EC 1.5.1.3). Catalysed by dihydrofolate reductase: folA.
* Folate <=> Dihydrofolate. Dihydrofolate + NAD+ <=> Folate + NADH + H+ (R02235, EC 1.5.1.3). Catalysed by dihydrofolate reductase: folA.
* Folate <=> Dihydrofolate. Dihydrofolate + NADP+ <=> Folate + NADPH + H+ (R02236, EC 1.5.1.3). Catalysed by dihydrofolate reductase: folA.

Other genes on the map:
* lpdA (HAPS_0490): dihydrolipoamide dehydrogenase [K00382; EC 1.8.1.4]
